NSL1
Organism: Homo sapiens
Evidence: text mining, prediction, high-throughput screens or automatic expansion of pathway diagrams; not curated as such by hand
Identifier: Q96IY1
Protein name: Kinetochore-associated protein NSL1 homolog

Text-mined or predicted regulation:
- Transcription factors without a cited paper, each regulates transcription of NSL1: CEBPA, E2F4, ETS1, FOS, FOXA1, FOXP1, GATA3, SPI1, STAT1, ZNF263 [PAZAR, DoRothEA confidence D]; CTCF [ARACNe-GTEx, PAZAR, DoRothEA confidence D]; HNF4A [ENCODE-proximal, JASPAR, PAZAR, DoRothEA confidence C]; TAF1, TBP [ENCODE-proximal]; TCF7, ZBTB11 [ReMap, DoRothEA confidence D]